# Glutathione metabolism - Nostoc linckia
KEGG pathway nlk00480
Organism: Nostoc linckia (Prokaryotes > Bacteria > Cyanobacteriota > Nostoc)
The steps and any description are KEGG's general ones. This genome's genes are matched to them by orthology.
Only part of this genome's gene assignments is listed here.
Class: Metabolism > Metabolism of other amino acids

[Reactions]
  NADP+ => NADPH. Isocitrate + NADP+ <=> 2-Oxoglutarate + CO2 + NADPH + H+ (R00267, EC 1.1.1.42). Catalysed by isocitrate dehydrogenase: NIES25_27150.
